Organism: Brachypodium distachyon. Proteins placed by automatic annotation (unreviewed entries).

Member: chlorophyllase (EC 3.1.1.14). Genes: LOC100839712 (A0A0Q3FAC7)
  a chlorophyll + H2O = a chlorophyllide + phytol + H(+) [RHEA:19605]
Other members. Genes: LOC100835336 (A0A2K2D2T1)

Pathway: chlorophyll degradation (porphyrin-containing compound metabolism) in Brachypodium distachyon.
